Protein homeostasis > proteolysis > serine-type peptidase activities > S10-class serine carboxypeptidase (SCPL)
Asparagus officinalis, MapMan bin assignment (PLAZA 5.0)

Identifier: 19.4.2.2
Parent bin: Protein homeostasis > proteolysis > serine-type peptidase activities

Genes assigned to this bin (45):
- evm.TU.AsparagusV1_01.3342.V1.1
- evm.TU.AsparagusV1_01.841.V1.1
- evm.TU.AsparagusV1_02.1428.V1.1
- evm.TU.AsparagusV1_02.1625.V1.1
- evm.TU.AsparagusV1_02.2211.V1.1
- evm.TU.AsparagusV1_02.245.V1.1
- evm.TU.AsparagusV1_02.622.V1.1
- evm.TU.AsparagusV1_03.1887.V1.1
- evm.TU.AsparagusV1_03.405.V1.1
- evm.TU.AsparagusV1_04.1318.V1.1
- evm.TU.AsparagusV1_04.1668.V1.1
- evm.TU.AsparagusV1_04.3440.V1.1
- evm.TU.AsparagusV1_04.3441.V1.1
- evm.TU.AsparagusV1_04.848.V1.1
- evm.TU.AsparagusV1_05.1747.V1.1
- evm.TU.AsparagusV1_05.1770.V1.1
- evm.TU.AsparagusV1_05.1780.V1.1
- evm.TU.AsparagusV1_05.1857.V1.1
- evm.TU.AsparagusV1_05.2408.V1.1
- evm.TU.AsparagusV1_06.208.V1.1
- evm.TU.AsparagusV1_06.297.V1.1
- evm.TU.AsparagusV1_07.1977.V1.1
- evm.TU.AsparagusV1_07.2072.V1.1
- evm.TU.AsparagusV1_07.252.V1.1
- evm.TU.AsparagusV1_07.2902.V1.1
- evm.TU.AsparagusV1_07.502.V1.1
- evm.TU.AsparagusV1_08.2259.V1.1
- evm.TU.AsparagusV1_08.2260.V1.1
- evm.TU.AsparagusV1_08.2661.V1.1
- evm.TU.AsparagusV1_08.2892.V1.1
- evm.TU.AsparagusV1_09.1476.V1.1
- evm.TU.AsparagusV1_09.1613.V1.1
- evm.TU.AsparagusV1_09.1614.V1.1
- evm.TU.AsparagusV1_09.1615.V1.1
- evm.TU.AsparagusV1_09.1660.V1.1
- evm.TU.AsparagusV1_09.1662.V1.1
- evm.TU.AsparagusV1_09.1663.V1.1
- evm.TU.AsparagusV1_09.263.V1.1
- evm.TU.AsparagusV1_09.537.V1.1
- evm.TU.AsparagusV1_09.712.V1.1
- evm.TU.AsparagusV1_09.870.V1.1
- evm.TU.AsparagusV1_10.581.V1.1
- evm.TU.AsparagusV1_Unassigned.33.V1.1
- evm.TU.AsparagusV1_Unassigned.344.V1.1
- evm.TU.AsparagusV1_Unassigned.404.V1.1
